# External stimuli response > temperature > sensing and signalling > temperature sensor protein (CNGC2)

Organism: Acer truncatum
Source: MapMan bin assignment (PLAZA 5.0)

Genes assigned to this bin (2):
- Atru.chr8.377
- Atru.chr2.1054

Identifier: 26.4.1.1
Parent bin: External stimuli response > temperature > sensing and signalling
